Gluconeogenesis in Pseudomassariella vexata

Class: Carbohydrate biosynthesis. Proteins placed by automatic annotation (unreviewed entries).

Member: triose-phosphate isomerase (EC 5.3.1.1). Genes: BCR38DRAFT_451062 (A0A1Y2DAN9), BCR38DRAFT_89654 (A0A1Y2EFT4)
  D-glyceraldehyde 3-phosphate = dihydroxyacetone phosphate [RHEA:18585]
Member: phosphoenolpyruvate carboxykinase (ATP) (EC 4.1.1.49). Genes: BCR38DRAFT_459104 (A0A1Y2DTT0)
  oxaloacetate + ATP = phosphoenolpyruvate + ADP + CO2 [RHEA:18617]
Member: pyruvate carboxylase (EC 6.4.1.1). Genes: BCR38DRAFT_339400 (A0A1Y2E505)
  hydrogencarbonate + pyruvate + ATP = oxaloacetate + ADP + phosphate + H(+) [RHEA:20844]
